Pathway: Peroxisome - Gottfriedia acidiceleris
KEGG pathway gaj04146
Organism: Gottfriedia acidiceleris (Prokaryotes > Bacteria > Bacilli > Gottfriedia)
Projected from a reference pathway through KEGG orthologs, so not all of it need apply to this organism.
Class: Cellular Processes > Transport and catabolism

Peroxisomes are essential organelles that play a key role in redox signalling and lipid homeostasis. They contribute to many crucial metabolic processes such as fatty acid oxidation, biosynthesis of ether lipids and free radical detoxification. The biogenesis of peroxisomes starts with the early peroxins PEX3, PEX16 and PEX19 and proceeds via several steps. The import of membrane proteins into peroxisomes needs PEX19 for recognition, targeting and insertion via docking at PEX3. Matrix proteins in the cytosol are recognized by peroxisomal targeting signals (PTS) and transported to the docking complex at the peroxisomal membrane. Peroxisomes' deficiencies lead to severe and often fatal inherited peroxisomal disorders (PD). PDs are usually classified in two groups. The first group is disorders of peroxisome biogenesis which include Zellweger syndrome, and the second group is single peroxisomal enzyme deficiencies.

## Genes
- MY490_04865: AMP-binding protein [K01897; EC 6.2.1.3]
- MY490_12265: long-chain-fatty-acid--CoA ligase [K01897; EC 6.2.1.3]
- MY490_12790: long-chain fatty acid--CoA ligase [K01897; EC 6.2.1.3]
- MY490_16575: long-chain-fatty-acid--CoA ligase [K01897; EC 6.2.1.3]
- MY490_17065: fatty acid--CoA ligase family protein [K01897; EC 6.2.1.3]
- MY490_18965: long-chain-fatty-acid--CoA ligase [K01897; EC 6.2.1.3]
- icd (MY490_04565): NADP-dependent isocitrate dehydrogenase [K00031; EC 1.1.1.42]
- MY490_11420: hypothetical protein [K01640; EC 4.1.3.4]
- MY490_20455: hydroxymethylglutaryl-CoA lyase [K01640; EC 4.1.3.4]
- MY490_17750: catalase [K03781; EC 1.11.1.6]
- MY490_20655: catalase [K03781; EC 1.11.1.6]
- MY490_07480: superoxide dismutase [K04564; EC 1.15.1.1]
- MY490_08825: superoxide dismutase [K04564; EC 1.15.1.1]
